A KEGG organism pathway
Organism: Verticillium alfalfae (Eukaryotes > Fungi > Ascomycetes > Sordariomycetes)
Genes are placed on KEGG's reference pathway by orthology. The organism may not use every step.

[Interactions and regulation (reference wiring, genes placed by orthology)]
  VDBG_00144 [NCBP1] binds VDBG_06810 [NCBP2] and VDBG_00662 [UPF1].
  VDBG_01272 [CLP1] binds VDBG_07127 [PCF11].
  The complex of VDBG_05277 [CPSF3] + VDBG_03450 [CPSF2] + VDBG_09853 [CPSF1] + VDBG_07186 [CPSF4] binds the complex of VDBG_08787 [PFS2] + VDBG_06998 [WDR82] + VDBG_00415 [MPE1] + VDBG_07352 [PPP1C]/VDBG_08759 [PPP1C] + VDBG_03790 [SSU72].
  VDBG_05995 [NXF] binds VDBG_03367 [NXT1_2].
  VDBG_00519 [MSI] binds VDBG_08133 [PABPC].
  VDBG_06893 [ETF1] binds the complex of VDBG_00662 [UPF1] + VDBG_00765 [UPF2] + VDBG_01536 [UPF3].
  The complex of VDBG_00662 [UPF1] + VDBG_00765 [UPF2] + VDBG_01536 [UPF3] binds VDBG_09288 [ERF3].
  VDBG_09288 [ERF3] binds VDBG_08133 [PABPC].
  VDBG_07947 [HBS1] binds VDBG_07792 [PELO].

[Genes]
  VDBG_00144: cap binding protein [K12882]
  VDBG_06810: nuclear cap-binding protein subunit 2 [K12883]
  VDBG_01536: hypothetical protein [K14328]
  VDBG_03819: RNA-binding protein 8A [K12876]
  VDBG_01419: Mago nashi protein [K12877]
  VDBG_07589: ATP-dependent RNA helicase FAL1 [K13025; EC 5.6.2.7]
  VDBG_02811: hypothetical protein [K14324]
  VDBG_02254: hypothetical protein [K14325]
  VDBG_04674: RNA binding domain-containing protein [K12881]
  VDBG_05239: hypothetical protein [K12881]
  VDBG_00536: ATP-dependent RNA helicase DBP5 [K18655; EC 5.6.2.7]
  VDBG_05995: mRNA export factor mex67 [K14284]
  VDBG_03367: hypothetical protein [K14285]
  VDBG_01770: ATP-dependent RNA helicase SUB2 [K12812; EC 5.6.2.7]
  VDBG_05842: hypothetical protein [K13171]
  VDBG_07965: mRNA cap methyltransferase [K00565; EC 2.1.1.56]
  VDBG_00465: polyadenylate-binding protein [K14396]
  VDBG_06706: cleavage and polyadenylation specificity factor subunit 5 [K14397]
  VDBG_06976: Poly(A) polymerase pla1 [K14376; EC 2.7.7.19]
  VDBG_01272: CLP1 [K14399; EC 2.7.1.78]
  VDBG_07127: hypothetical protein [K14400]
  VDBG_09853: cft-1 [K14401]
  VDBG_03450: cleavage and polyadenylation specificity factor subunit 2 [K14402]
  VDBG_05277: endoribonuclease YSH1 [K14403; EC 3.1.27.-]
  VDBG_07186: mRNA 3'-end-processing protein YTH1 [K14404]
  VDBG_00415: MPE1 [K15541]
  VDBG_08787: polyadenylation factor subunit 2 [K15542]
  VDBG_06998: WD repeat-containing protein [K14962]
  VDBG_07352: serine/threonine-protein phosphatase PP-Z [K06269; EC 3.1.3.16]
  VDBG_08759: serine/threonine-protein phosphatase PP1 [K06269; EC 3.1.3.16]
  VDBG_03790: RNA polymerase II subunit A C-terminal domain phosphatase SSU72 [K15544; EC 3.1.3.16]
  VDBG_04712: RNA-binding protein [K14407]
  VDBG_03540: mRNA 3'-end-processing protein RNA14 [K14408]
  VDBG_00519: nuclear polyadenylated RNA-binding protein [K14411]
  VDBG_08133: polyadenylate-binding protein [K13126]
  VDBG_06893: eukaryotic peptide chain release factor subunit 1 [K03265]
  VDBG_09288: eukaryotic peptide chain release factor GTP-binding subunit [K03267]
  VDBG_00662: ATP-dependent helicase NAM7 [K14326; EC 5.6.2.5, 5.6.2.3]
  VDBG_00765: nonsense-mediated mRNA decay protein [K14327]
  VDBG_00932: serine/threonine-protein phosphatase PP2A catalytic subunit [K04382; EC 3.1.3.16]
  VDBG_08720: protein phosphatase PP2A regulatory subunit A [K03456]
  VDBG_05099: protein phosphatase PP2A regulatory subunit B [K04354]
  VDBG_04046: serine/threonine-protein phosphatase 2A [K11584]
  VDBG_07947: elongation factor 1-alpha [K14416]
  VDBG_07792: pelota [K06965]

This pathway is mRNA surveillance pathway - Verticillium alfalfae.
KEGG pathway val03015
Class: Genetic Information Processing > Translation

The mRNA surveillance pathway is a quality control mechanism that detects and degrades abnormal mRNAs. These pathways include nonsense-mediated mRNA decay (NMD), nonstop mRNA decay (NSD), and no-go decay (NGD). NMD is a mechanism that eliminates mRNAs containing premature translation-termination codons (PTCs). In vertebrates, PTCs trigger efficient NMD when located upstream of an exon junction complex (EJC). Upf3, together with Upf1 and Upf2, may signal the presence of the PTC to the 5'end of the transcript, resulting in decapping and rapid exonucleolytic digestion of the mRNA. In the NSD pathway, which targets mRNAs lacking termination codons, the ribosome is believed to translate through the 3' untranslated region and stall at the end of the poly(A) tail. NSD involves an eRF3-like protein, Ski7p, which is hypothesized to bind the empty A site of the ribosome and recruit the exosome to degrade the mRNA from the 3' end. NGD targets mRNAs with stalls in translation elongation for endonucleolytic cleavage in a process involving the Dom34 and Hbs1 proteins.

[Related pathways]
  Nucleocytoplasmic transport; RNA degradation; Spliceosome
